Purine nucleoside salvage in Eubacterium coprostanoligenes

Class: Purine metabolism. Proteins placed by automatic annotation (unreviewed entries).

Member: purine-nucleoside phosphorylase (EC 2.4.2.1). Genes: SAMN02745114_00686 (A0A1T4KYM4)
  a purine 2'-deoxy-D-ribonucleoside + phosphate = a purine nucleobase + 2-deoxy-alpha-D-ribose 1-phosphate [RHEA:36431]
